Organism: Xenopus tropicalis

Inferred computationally, by protein orthology, from the curated human pathway; names of forms and residue numbers follow that pathway's proteins.

Steps in order:

Reaction 1: RND3 binds GTP
Reaction: RND3 [plasma membrane] + GTP [cytosol] => RND3:GTP [plasma membrane]
Where:
  RND3:GTP = complex of RND3, GTP
PMID: 8649376
Followed by: step 2

Reaction 2: RND3 binds effectors
Reaction: RND3 effectors [cytosol] + RND3:GTP [plasma membrane] => RND3:GTP:RND3 effectors [plasma membrane]
Where:
  RND3 effectors = any of arhgap5, kctd10, PLEKHG5, ROCK1, tnfaip1, UBXN11, arhgap21, ARHGAP35, CAV1, ccdc88a, CKAP4, CKB, CPD, DDX4, depdc1b, DLG5, DSG1, FAM83B (sack1b), FLOT2, KTN1, rbm39(2-911), PIK3R1, PIK3R2, PKP4, RASAL2, RBMX, TMOD3, VANGL1, VANGL2, WDR6
  RND3:GTP:RND3 effectors = complex of RND3 effectors, RND3:GTP
PMID: 26969432, 15738000, 31871319, 18996843, 12842009, 11940653, 20811643

Members (31): arhgap21, arhgap35, arhgap5, cav1, ccdc88a, ckap4, ckb, cpd, ddx4, depdc1b, dlg5, dsg1, flot2, kctd10, ktn1, pik3r1, pik3r2, pkp4, plekhg5, rasal2, rbm39, rbmx, rnd3, rock1, sack1b, tmod3, tnfaip1, ubxn11, vangl1, vangl2, wdr6

Name of the pathway: RND3 GTPase cycle
Reactome R-XTR-9696264

Parent pathway: RHO GTPase cycle

PMID: 26756630, 27555595